matairesinol biosynthesis

Organism: Panicum hallii
Source: PhalliiCyc enzyme list, placed on PMN pathways by enzyme name (computationally predicted pathway/genome database)

Steps:
1. 2 coniferyl alcohol + hydrogen peroxide => 2 coniferyl alcohol radical + 2 H2O (EC 1.11.1.7; RXN-17352)
   no enzyme is linked to this step in the database
2. 4 coniferyl alcohol + dioxygen => 4 coniferyl alcohol radical + 2 H2O (EC 1.10.3.2; RXN-17351)
   no enzyme is linked to this step in the database
3. 2 coniferyl alcohol radical => (+)-pinoresinol (EC 1.10.3.-; RXN-8677)
   no enzyme is linked to this step in the database
   follows step 1
4. H+ + (+)-pinoresinol + NADPH => (+)-lariciresinol + NADP+ (EC 1.23.1.1; RXN-8678)
   enzyme: (+)-pinoresinol reductase, encoded by Pahal.3G417100, Pahal.3G417300
5. (+)-lariciresinol + NADPH + H+ => (-)-secoisolariciresinol + NADP+ (EC 1.23.1.2; RXN-8679)
   enzyme: (-)-lariciresinol reductase, encoded by Pahal.3G417100, Pahal.3G417300
6. (-)-secoisolariciresinol + NAD+ => H+ + (3R,4R)-3,4-bis(4-hydroxy-3-methoxybenzyl)tetrahydro-2-furanol + NADH (EC 1.1.1; RXN-8680)
   no enzyme is linked to this step in the database
7. (3R,4R)-3,4-bis(4-hydroxy-3-methoxybenzyl)tetrahydro-2-furanol + NAD+ => H+ + (-)-matairesinol + NADH (EC 1.1.1.-; RXN-8681)
   no enzyme is linked to this step in the database
8. 2 coniferyl alcohol radical => (-)-pinoresinol (RXN-17353)
   no enzyme is linked to this step in the database
   follows step 2, 1
9. (-)-pinoresinol + NADPH + H+ => (-)-lariciresinol + NADP+ (EC 1.23.1.3; RXN-8683)
   enzyme: (+)-pinoresinol reductase, encoded by Pahal.3G417100, Pahal.3G417300
10. (-)-lariciresinol + NADPH + H+ => (+)-secoisolariciresinol + NADP+ (EC 1.23.1.4; RXN-8684)
   enzyme: (-)-lariciresinol reductase, encoded by Pahal.3G417100, Pahal.3G417300

Genes (2): Pahal.3G417100, Pahal.3G417300

Identifier: PWY-5466
Pathway class: Lignan Biosynthesis
Linked pathways: (+)-pinoresinol -> sesamin biosynthesis; coniferyl alcohol -> phenylpropanoid biosynthesis
Evidence in the reference record: computational

Summary (from the reference record of this pathway):
General background: Lignans are a group of dimeric and/or oligomeric plant natural compounds of phenylpropanoid origin. They represent a structurally highly diverse compound class that is characterized by a 8,8'-linkage found in the C6-C3 dimers of coniferyl alcohol or other cinnamoyl alcohols although other interunit linkages (e.g. 8-5', 8-O-4) may also occur. Lignans and lignins are biosynthesized in two major branches which descend from the phenylpropanoid pathway. During the conquest of land this pathway has been substantially advanced with consequences for derivative biosyntheses such as for lignins/lignans, hydrolyzable and condensed tannins and flavonoids. Lignans are widespread among the plant kingdom but have not been found in aquatic plants such as algae indicating their crucial contribution to adaptation and fitness of terrestrial plants [PMID 11423139]. The structural biopolymers lignins and lignans accomplish different tasks in plants, lignins are involved in structural support and lignans have been attributed to protection and defense as their primary physiological functions. Taken together lignins and lignans count for about 30% of carbon in vascular plants. Beside their recognized functions as defense compounds in plants some lignans have attracted the attention of scientists because of their application in medicine and human health. Lignans possess most effective health protective and curative properties and have been employed as antioxidants [PMID 14995053], anti-carcinogenic agents [PMID 10800470] [PMID 16311631] and phytoestrogens [PMID 15377220]. Lignans can be subdivided into several structural subfamilies. The matairesinol pathway is an excellent example for a pathway that not only contains several types of lignans but also gives rise to other lignan subfamilies. (+)-pinoresinol (a furofuran) is sequentially converted to (+)-lariciresinol (a benzylaryltetrahydrofuran), (-)-secoisolariciresinol (a dibenzylbutane) and (-)-matairesinol (a dibenzylbutyrolactone) which is an intermediate in the biosynthetic route towards podophyllotoxin (an aryltetrahydronaphthalene) (compare 6-methoxypodophyllotoxin biosynthesis). About the pathway: Most lignans are optically active which results from the stereo-specific linkage that builds the various dimers. The unique protein that mediates the regio- and stereospecificity of bimolecular phenoxy radical coupling to generate oligomeric lignans and polymeric lignins has been identified and characterized [PMID 8994027]. It could be demonstrated that this protein forms a multigene family in plants [PMID 12359517] which are not limited to the formation of lignans but has been found to be involved in other biosyntheses of various phenolics employing corresponding radicals. The protein named 'dirigent protein' (DP) does not express any catalytic activity and serves only to bind and orientate the coniferyl alcohol-derived free radicals [PMID 10859176] [PMID 16023845]. The first step of the biosynthesis therefore includes two proteins, one enzyme which may be a unspecific oxidase and/or laccase and the dirigent protein mediating the radical-radical coupling with two coniferyl alcohol radical substrates [PMID 12135368] [PMID 14992596]. Two distinct enzyme classes of (+)-pinoresinol/(+)-lariciresinol reductase (PLR) have been identified that catalyze the second step in the matairesinol biosynthesis. Those enzymes are bifunctional and catalyze the enantioselective reduction of (+)-pinoresinol and (+)-lariciresinol towards (-)-secoisolaricinol as discovered in Forsythia [PMID 8910615] - left branch of the pathway- or engenders the formation of the opposite enantiomer (+)-secoisolariciresinol from (-)-pinoresinol and (-)-lariciresinol intermediates as demonstrated in western red cedar [PMID 9872995] - right branch of the pathway. Those enantiospecific enzymes have also been found in different species of the same genus [PMID 15949826]. Another bifunctional enzyme, i.e. (-)-secoisolariciresinol dehydrogenase (SDH) affords the formation of (-)-matairesinol [PMID 2037574] via the stable intermediate (-)-lactol [PMID 11278426]. The reaction mechanism was investigated in detail by means of the crystallized protein and it was shown that a catalytic triad with a strictly conserved tyrosine residue [PMID 15653677] was essential for catalytic activity [PMID 16493463].
